Glycosylphosphatidylinositol-anchor biosynthesis in Apophysomyces ossiformis

Class: Glycolipid biosynthesis. Proteins placed by automatic annotation (unreviewed entries).

Other members. Genes: EC973_006084 (A0A8H7BDG7), GPI8 (EC973_001529, A0A8H7BQ27), MCD4_2 (EC973_006625, A0A8H7BQV1), EC973_000488 (A0A8H7BRJ3), GPI13 (EC973_008097, A0A8H7BU79), MCD4_1 (EC973_006624, A0A8H7BV89), EC973_008328 (A0A8H7BVE1), LAS21 (EC973_002318, A0A8H7ERA3), GPI3 (EC973_001927, A0A8H7ES35), EC973_002516 (A0A8H7ET33)
